Organism: Physcomitrium patens
Source: MapMan bin assignment (PLAZA 5.0)

Genes assigned to this bin (1):
- LOC112288744 (dihydroxy-acid dehydratase, chloroplastic)

MapMan bin: Amino acid metabolism > biosynthesis > aspartate family > aspartate-derived amino acids > isoleucine > dihydroxy-acid dehydratase
Identifier: 4.1.2.2.8.5
Parent bin: Amino acid metabolism > biosynthesis > aspartate family > aspartate-derived amino acids > isoleucine
